MapMan bin: Cytoskeleton organisation > nuclear dynamics > nuclear envelope to cytoskeleton bridging
Species: Setaria italica
Database: MapMan bin assignment (PLAZA 5.0)
Identifier: 20.4.1
Parent bin: Cytoskeleton organisation > nuclear dynamics
Child terms with annotated genes: Cytoskeleton organisation > nuclear dynamics > nuclear envelope to cytoskeleton bridging > actin cytoskeleton connecting factor (SINE) (2)

Cytoskeleton organisation > nuclear dynamics > nuclear envelope to cytoskeleton bridging > actin cytoskeleton connecting factor (SINE) (2):
Seita.8G161900, Seita.3G396900
